Amino acids and related molecules in Saccharibacillus kuerlensis DSM 22868
Subsystem of EMBL GEMs Saccharibacillus kuerlensis DSM 22868, a genome-scale metabolic model of Saccharibacillus kuerlensis DSM 22868. It holds 17 reactions and 14 genes.
The model file names no subsystems; reactions are grouped by the subsystem or pathway that their identifiers have in BiGG, VMH, KEGG or MetaCyc, so a group may be only a fragment of its pathway.

- (R)-2,3-Dihydroxy-3-methylpentanoate => H2O + R 2 Oxo 3 methylpentanoate in the cytosol. Dihydroxy acid dehydratase  2 3 dihydroxy 3 methylpentanoate, encoded by WP_018975824.1.
- H2O + L-Isoleucine + NAD+ <=> H+ + NADH + Ammonium + R 2 Oxo 3 methylpentanoate in the cytosol. Isoleucine dehydrogenase (EC 1.4.1.20, 1.4.1.9), no gene assigned.
- NAD+ + 3-Hydroxy-2-methylpropanoate => H+ + NADH + 2R 2 Methyl 3 oxopropanoate in the cytosol. 3 hydroxyisobutyrate dehydrogenase, encoded by WP_018975180.1.
- L-Glutamine + 5-[(5-phospho-1-deoxyribulos-1-ylamino)methylideneamino]-1-(5-phosphoribosyl)imidazole-4-carboxamide => 5-Amino-1-(5-Phospho-D-ribosyl)imidazole-4-carboxamide + D-erythro-1-(Imidazol-4-yl)glycerol 3-phosphate + L-Glutamate + 2 H+ in the cytosol. Imidazole glycerol 3 phosphate synthase (EC 2.4.2.-, 4.1.3.-, 4.3.2.), encoded by WP_018979006.1.
- D-erythro-1-(Imidazol-4-yl)glycerol 3-phosphate + H+ => H2O + 3-(Imidazol-4-yl)-2-oxopropyl phosphate in the cytosol. Imidazoleglycerol phosphate dehydratase (EC 4.2.1.19), encoded by WP_018979009.1.
- L-Glutamate + 3-(Imidazol-4-yl)-2-oxopropyl phosphate => 2-Oxoglutarate + H+ + L-Histidinol phosphate in the cytosol. Histidinol phosphate transaminase (EC 2.6.1.9), encoded by WP_018976412.1 or WP_018979008.1.
- N2-Acetyl-L-ornithine + L-Glutamate <=> N-Acetyl-L-glutamate + L Ornithine in the cytosol. Ornithine transacetylase (EC 2.3.1.35), encoded by WP_018977755.1.
- Carbamoyl phosphate + L Ornithine <=> L-Citrulline + H+ + Phosphate in the cytosol. Ornithine carbamoyltransferase (EC 2.1.3.3), encoded by WP_018977752.1.
- CoA + NAD+ + S Methylmalonate semialdehyde => CO2 + NADH + Propanoyl-CoA in the cytosol. Methylmalonate semialdehyde dehydrogenase  acylating, encoded by WP_026293754.1.
- H+ + H2O + 1-(5-Phosphoribosyl)-AMP => 1-(5-Phosphoribosyl)-5-[(5-phosphoribosylamino)methylideneamino]imidazole-4-carboxamide in the cytosol. Phosphoribosyl AMP cyclohydrolase (EC 3.5.4.19), encoded by WP_018979005.1.
- H2O + S-Ribosyl-L-homocysteine => L-Homocysteine + D-Ribose in the cytosol. 5 deoxyribos 5 ylhomocysteinase (EC 4.4.1.21), no gene assigned.
- O-Succinyl-L-homoserine + Methanethiol => H+ + L-Methionine + Succinate in the cytosol. O succinylhomoserine lyase  methanethiol (EC 4.2.99.9), encoded by WP_018975401.1.
- Hydrogen peroxide + L-Methionine => H2O + L methionine R oxide in the cytosol. L methionine R oxide  H2O2, encoded by WP_018976529.1.
- Reduced thioredoxin + L methionine R oxide => H2O + L-Methionine + Oxidized thioredoxin in the cytosol. L methionine R oxide reductase  trdrd, encoded by WP_018976529.1.
- Hydrogen peroxide + L-Methionine => H2O + L Methionine S oxide in the cytosol. L methionine S oxide reductase  H2O2, encoded by WP_018977510.1.
- Reduced thioredoxin + L Methionine S oxide => H2O + L-Methionine + Oxidized thioredoxin in the cytosol. L methionine S oxide reductase  trdrd (EC 1.8.4.13, 1.8.4.14), encoded by WP_018977510.1.
- L-Cysteine + H2O => H+ + Hydrogen sulfide + Ammonium + Pyruvate in the cytosol. Tryptophanase  L cysteine (EC 4.4.1.1, 4.4.1.28, 4.4.1.8), encoded by WP_018975400.1.